# Selenocompound metabolism - Pyricularia grisea
KEGG pathway pgri00450
Organism: Pyricularia grisea (Eukaryotes > Fungi > Ascomycetes > Sordariomycetes)
Projected from a reference pathway through KEGG orthologs, so not all of it need apply to this organism.
Class: Metabolism > Metabolism of other amino acids

Reactions:
* Selenate => Adenylyl selenate. ATP + Selenate <=> Diphosphate + Adenylyl selenate (R04929, EC 2.7.7.4). Catalysed by sulfate adenylyltransferase: PgNI_10780.
* Se-Methyl-L-selenocysteine => Methaneselenol. Se-Methyl-L-selenocysteine + H2O <=> Pyruvate + Ammonia + Methaneselenol (R09366, EC 4.4.1.1). Catalysed by cystathionine gamma-lyase: PgNI_05013.
* L-Selenocysteine => L-Selenocystathionine. O-Phosphorylhomoserine + L-Selenocysteine <=> L-Selenocystathionine + Orthophosphate (R04944, EC 2.5.1.48). Catalysed by cystathionine gamma-synthase: PgNI_06261, PgNI_00430.
* L-Selenocystathionine => Selenohomocysteine. L-Selenocystathionine + H2O <=> Selenohomocysteine + Ammonia + Pyruvate (R04941, EC 4.4.1.13). Catalysed by cysteine-S-conjugate beta-lyase: PgNI_03281.
* Selenohomocysteine => L-Selenomethionine. Selenohomocysteine + 5-Methyltetrahydropteroyltri-L-glutamate <=> L-Selenomethionine + Tetrahydropteroyltri-L-glutamate (R09365, EC 2.1.1.14). Catalysed by 5-methyltetrahydropteroyltriglutamate--homocysteine methyltransferase: PgNI_05776.
* L-Selenomethionine => Methaneselenol. L-Selenomethionine + H2O <=> Methaneselenol + Ammonia + 2-Oxobutanoate (R04770, EC 4.4.1.1). Catalysed by cystathionine gamma-lyase: PgNI_05013.
* L-Selenomethionine => Selenomethionyl-tRNA(Met). ATP + L-Selenomethionine + tRNA(Met) <=> AMP + Diphosphate + Selenomethionyl-tRNA(Met) (R04773, EC 6.1.1.10). Catalysed by methionyl-tRNA synthetase: PgNI_06032, PgNI_08198.
* L-Selenocysteine => L-Selenocystathionine. O-Succinyl-L-homoserine + L-Selenocysteine <=> L-Selenocystathionine + Succinate (R04946, EC 2.5.1.48). Catalysed by cystathionine gamma-synthase: PgNI_06261, PgNI_00430.
* Selenite => Hydrogen selenide. Hydrogen selenide + 3 NADP+ + 3 H2O <=> Selenite + 3 NADPH + 5 H+ (R03596, EC 1.8.1.9). Catalysed by thioredoxin reductase (NADPH): PgNI_04194.
* Methylselenic acid => Methaneselenol. 2 NADPH + 2 H+ + Methylselenic acid <=> 2 NADP+ + 2 H2O + Methaneselenol (R09372, EC 1.8.1.9). Catalysed by thioredoxin reductase (NADPH): PgNI_04194.
